AGORA2 Enterococcus phoeniculicola ATCC BAA 412: Inositol phosphate metabolism
Organism: Enterococcus phoeniculicola ATCC BAA 412
10 reactions and 15 genes.

reaction | equation | compartment | EC | gene rule | PMID
MI1PP: Myo-Inositol 1-Phosphatase | H2O + 1D-myo-inositol 1-phosphate(2-) → myo-inositol + phosphate | cytosol | 3.1.3.25 | g.30366.CDS.1139 or g.30366.CDS.2906 | -
INS2D: inositol 2 dehydrogenase | myo-inositol + NAD+ → 2-Inosose + H+ + NADH | cytosol | 1.1.1.18 | g.30366.CDS.563 or g.30366.CDS.1383 or g.30366.CDS.244 or g.30366.CDS.710 or g.30366.CDS.1421 or g.30366.CDS.408 | -
2INSD: 2-Inosose dehydratase | 2-Inosose → D-2,3-Diketo 4-deoxy-epi-inositol + H2O | cytosol | 4.2.1.44 | g.30366.CDS.714 or g.30366.CDS.926 or g.30366.CDS.1088 or g.30366.CDS.301 | -
DKDID: D-2,3-Diketo 4-deoxy-epi-inositol dehydratase | D-2,3-Diketo 4-deoxy-epi-inositol + H2O → 2-deoxy-5-keto-D-gluconic acid + H+ | cytosol | 3.7.1 | g.30366.CDS.22 | -
5DGCLURI: 5-deoxy-glucuronate isomerase (EC 5.3.1.-) | 5-Deoxy glucuronic acid ⇌ 2-deoxy-5-keto-D-gluconic acid | cytosol | 5.3.1.30 | g.30366.CDS.729 | -
D5KGK: 2-Deoxy-5-Keto-D-gluconate kinase | ATP + 2-deoxy-5-keto-D-gluconic acid → ADP + 6-phosphonato-5-dehydro-2-deoxy-D-gluconate(3-) + H+ | cytosol | 2.7.1.92 | g.30366.CDS.546 and g.30366.CDS.729 | -
D5KGPA: 2-Deoxy-5-keto-D-gluconate 6-phosphate aldolase | 6-phosphonato-5-dehydro-2-deoxy-D-gluconate(3-) → Dihydroxyacetone phosphate + 3-oxopropanoate | cytosol | 4.1.2.29 | - | -
DKDID2: D-2,3-Dikety 4-deoxy-epi-inisitol dehydratase | D-2,3-Diketo 4-deoxy-epi-inositol + H2O → 5-Deoxy glucuronic acid + H+ | cytosol | 3.7.1.22 | g.30366.CDS.22 | -
MI3PP: Myo-Inositol 3-Phosphatase | H2O + 1D-myo-inositol 3-phosphate(2-) → myo-inositol + phosphate | cytosol | 3.1.3.25 | g.30366.CDS.1139 or g.30366.CDS.2906 | -
MI4PP: Myo-Inositol 4-Phosphatase | H2O + 1D-myo-inositol 4-phosphate(2-) → myo-inositol + phosphate | cytosol | 3.1.3.25 | g.30366.CDS.1139 or g.30366.CDS.2906 | -